MapMan bin: Solute transport > carrier-mediated transport > DMT superfamily > NST-TPT group > nucleotide sugar transporter (CSTLP)
Species: Dioscorea dumetorum
Database: MapMan bin assignment (PLAZA 5.0)
Identifier: 24.2.1.1.7
Parent bin: Solute transport > carrier-mediated transport > DMT superfamily > NST-TPT group

Genes assigned to this bin (5):
- DDU512G0308
- DDU479G0135
- DDU303G0012
- DDU512G0309
- DDU486G0106
